Tricarboxylic acid cycle in Caviibacterium pharyngocola

Class: Carbohydrate metabolism. Proteins placed by automatic annotation (unreviewed entries).

Sub-pathway: (S)-malate from fumarate
Step 1 of 1: fumarate hydratase (EC 4.2.1.2). Genes: fumC (CVP04_10160, A0A2M8RTK1)
  (S)-malate = fumarate + H2O [RHEA:12460]

Sub-pathway: isocitrate from oxaloacetate
Step 1 of 2: citrate synthase (unknown stereospecificity) (EC 2.3.3.16); citrate (Si)-synthase (EC 2.3.3.1). Genes: gltA (CVP04_07130, A0A2M8RW49)
  oxaloacetate + acetyl-CoA + H2O = citrate + CoA + H(+) [RHEA:16845]
Step 2 of 2: aconitate hydratase (EC 4.2.1.3); 2-methylisocitrate dehydratase (EC 4.2.1.99). Genes: acnB (CVP04_04620, A0A2M8RX06)
  citrate = D-threo-isocitrate [RHEA:10336]
  (2S,3R)-3-hydroxybutane-1,2,3-tricarboxylate = 2-methyl-cis-aconitate + H2O [RHEA:17941]

Sub-pathway: succinate from succinyl-CoA (ligase route)
Step 1 of 1: succinate--CoA ligase (ADP-forming) (EC 6.2.1.5); succinate--CoA ligase (GDP-forming) (EC 6.2.1.4). Genes: sucD (CVP04_07150, A0A2M8RW56), sucC (CVP04_07145, A0A2M8RW60)
  succinate + ATP + CoA = succinyl-CoA + ADP + phosphate [RHEA:17661]
  GTP + succinate + CoA = succinyl-CoA + GDP + phosphate [RHEA:22120]
